Lipopolysaccharide Biosynthesis / Recycling in Pseudorhodobacter ferrugineus DSM 5888
Subsystem of EMBL GEMs Pseudorhodobacter ferrugineus DSM 5888, a genome-scale metabolic model of Pseudorhodobacter ferrugineus DSM 5888. It holds 16 reactions and 12 genes.
The model file names no subsystems; reactions are grouped by the subsystem or pathway that their identifiers have in BiGG, VMH, KEGG or MetaCyc, so a group may be only a fragment of its pathway.

reaction | equation | compartment | EC | gene rule | PMID
3-deoxy -D-manno-octulosonic -acid 8-phosphate synthase | D-Arabinose 5-phosphate + H2O + Phosphoenolpyruvate => 3-Deoxy-D-manno-octulosonate 8-phosphate + Phosphate | cytosol | 2.5.1.55 | WP_022705041.1 | -
3-deoxy-manno-octulosonate-8-phosphatase | H2O + 3-Deoxy-D-manno-octulosonate 8-phosphate => 3-Deoxy-D-manno-2-octulosonate + Phosphate | cytosol | 3.1.3.45 | - | -
3-deoxy-manno-octulosonate cytidylyltransferase | CTP + 3-Deoxy-D-manno-2-octulosonate => CMP-3-deoxy-D-manno-octulosonate + Diphosphate | cytosol | 2.7.7.38 | WP_022705042.1 | -
3-deoxy-D-manno-octulosonic acid transferase | CMP-3-deoxy-D-manno-octulosonate + 2,3,2'3'-Tetrakis(beta-hydroxymyristoyl)-D-glucosaminyl-1,6-beta-D-glucosamine 1,4'-bisphosphate => CMP + H+ + KDO-lipid IV(A) | cytosol | 2.4.99.12 | WP_081647704.1 | -
3-deoxy-D-manno-octulosonic acid transferase | CMP-3-deoxy-D-manno-octulosonate + KDO-lipid IV(A) => CMP + H+ + KDO(2)-lipid IV(A) | cytosol | 2.4.99.13 | WP_081647704.1 | -
Endotoxin Synthesis (lauroyl transferase) | Dodecanoyl-ACP (n-C12:0ACP) + KDO(2)-lipid IV(A) => Acyl carrier protein + KDO(2)-lipid IV(A) with laurate | cytosol | 2.3.1.241 | WP_022704760.1 | -
UDP-N-acetylglucosamine acyltransferase | (R)-3-Hydroxytetradecanoyl-[acyl-carrier protein] + UDP-N-acetyl-D-glucosamine <=> Acyl carrier protein + UDP-3-O-(3-hydroxytetradecanoyl)-N-acetylglucosamine | cytosol | 2.3.1.129 | WP_022704502.1 or (WP_022704502.1 and WP_022704727.1) | -
UDP-3-O-acetylglucosamine deacetylase | H2O + UDP-3-O-(3-hydroxytetradecanoyl)-N-acetylglucosamine => Acetate + UDP-3-O-(3-hydroxytetradecanoyl)-D-glucosamine | cytosol | 3.5.1.108 | WP_022704109.1 | -
UDP-3-O-(3-hydroxymyristoyl)glucosamine acyltransferase | (R)-3-Hydroxytetradecanoyl-[acyl-carrier protein] + UDP-3-O-(3-hydroxytetradecanoyl)-D-glucosamine => Acyl carrier protein + H+ + UDP-2,3-bis(3-hydroxytetradecanoyl)glucosamine | cytosol | 2.3.1.191 | WP_022703786.1 | -
Lipid A disaccaride synthase | 2,3-Bis(3-hydroxytetradecanoyl)-beta-D-glucosaminyl 1-phosphate + UDP-2,3-bis(3-hydroxytetradecanoyl)glucosamine => H+ + Lipid A Disaccharide + UDP | cytosol | 2.4.1.182 | WP_028914023.1 | -
Tetraacyldisaccharide 4'kinase | ATP + Lipid A Disaccharide => ADP + H+ + 2,3,2'3'-Tetrakis(beta-hydroxymyristoyl)-D-glucosaminyl-1,6-beta-D-glucosamine 1,4'-bisphosphate | cytosol | 2.7.1.130 | WP_022703630.1 | -
UDP-sugar hydrolase | H2O + UDP-2,3-bis(3-hydroxytetradecanoyl)glucosamine => 2 H+ + 2,3-Bis(3-hydroxytetradecanoyl)-beta-D-glucosaminyl 1-phosphate + UMP | cytosol | 3.6.1.54 | - | -
Endotoxin Synthesis (myristoyl transferase) | KDO(2)-lipid IV(A) with laurate + Myristoyl-ACP (n-C14:0ACP) => Acyl carrier protein + KDO(2)-lipid (A) | cytosol | 2.3.1.243 | - | -
Lipid A transport via ABC system (periplasm) | ATP [cytosol] + H2O [cytosol] + KDO(2)-lipid (A) [cytosol] => ADP [cytosol] + H+ [cytosol] + Phosphate [cytosol] + KDO(2)-lipid (A) [periplasm] | several | - | WP_022705190.1 | -
Phosphoethanolamine transferase (c-C16:1) | KDO(2)-lipid (A) + Phosphatidylethanolamine (dihexadec-9enoyl, n-C16:1) => 1,2-Diacyl-sn-glycerol (dihexadec-9-enoyl, n-C16:1) + Phosphoethanolamine KDO(2)-lipid (A) | periplasm | - | WP_022704840.1 | -
Phosphoethanolamine lipid A transport via vector (periplasm to extracellular) | Phosphoethanolamine KDO(2)-lipid (A) [periplasm] => Phosphoethanolamine KDO(2)-lipid (A) [extracellular space] | several | - | - | -

Genes: WP_022704760.1, WP_022705042.1, WP_022705041.1, WP_022705190.1, WP_028914023.1, WP_081647704.1, WP_022704840.1, WP_022703630.1, WP_022703786.1, WP_022704502.1, WP_022704727.1, WP_022704109.1